Protein ubiquitination in Aspergillus flavus NRRL3357

Class: Protein modification. Proteins placed by automatic annotation (unreviewed entries).

Other members. Genes: F9C07_4983 (B8N9V3), F9C07_10819 (B8NSG4), F9C07_2277036 (A0A7G5JUR6), F9C07_2278169 (A0A7U2MFX1), F9C07_2132340 (A0A7U2MG04), F9C07_2093449 (A0A7U2MIB6), F9C07_9154 (A0A7U2MJJ5), F9C07_9055 (A0A7U2MK74), F9C07_2279072 (A0A7U2MPZ5), F9C07_2283042 (A0A7U2MTK1), F9C07_2232280 (A0A7U2MTW6), F9C07_2286361 (A0A7U2N3A8), F9C07_2199953 (A0A7U2QZF5), F9C07_2233226 (A0A7U2QZT8)
